PHAs Metabolism in Sphingobium faniae CGMCC 1 7749
Subsystem of EMBL GEMs Sphingobium faniae CGMCC 1 7749, a genome-scale metabolic model of Sphingobium faniae CGMCC 1 7749. It holds 24 reactions and 2 genes.
The model file names no subsystems; reactions are grouped by the subsystem or pathway that their identifiers have in BiGG, VMH, KEGG or MetaCyc, so a group may be only a fragment of its pathway.

reaction | equation | compartment | EC | gene rule | PMID
3HAACOAT100: 3 Hydroxyacyl ACPCoA Transacylase | (R)-3-Hydroxydecanoyl-[acyl-carrier protein] + Coenzyme A <=> Acyl carrier protein + (R)-Hydroxydecanoyl-CoA | cytosol | - | - | -
3HAACOAT120: 3 Hydroxyacyl ACPCoA Transacylase | (R)-3-Hydroxydodecanoyl-[acyl-carrier protein] + Coenzyme A <=> Acyl carrier protein + (R)-3-Hydroxydodecanoyl-CoA | cytosol | - | - | -
3HAACOAT140: 3 Hydroxyacyl ACPCoA Transacylase | (R)-3-Hydroxytetradecanoyl-[acyl-carrier protein] + Coenzyme A <=> Acyl carrier protein + (R)-3-hydroxytetradecanoyl-coa | cytosol | - | - | -
3HAACOAT60: 3 Hydroxyacyl ACPCoA Transacylase | (R)-3-Hydroxyhexanoyl-[acyl-carrier protein] + Coenzyme A <=> Acyl carrier protein + (R)-Hydroxyhexanoyl-CoA | cytosol | - | - | -
3HAACOAT80: 3 Hydroxyacyl ACPCoA Transacylase | (R)-3-Hydroxyoctanoyl-[acyl-carrier protein] + Coenzyme A <=> Acyl carrier protein + (R)-Hydroxyoctanoyl-CoA | cytosol | - | - | -
PHAPC80 | (R)-Hydroxyoctanoyl-CoA + Medium-chain length Polyhydroxyalkanoate growing. => Coenzyme A + C8:0-Medium-chain length Polyhydroxyalkanoate. | cytosol | - | WP_092953226.1 | -
DPHAPC80 | Coenzyme A + C8:0-Medium-chain length Polyhydroxyalkanoate. => (R)-Hydroxyoctanoyl-CoA + Medium-chain length Polyhydroxyalkanoate growing. | cytosol | - | - | -
RHACOAR80: 3R  3 Hydroxyacyl CoANADP oxidoreductase | 3-Oxooctanoyl-CoA + H+ + Nicotinamide adenine dinucleotide phosphate - reduced <=> Nicotinamide adenine dinucleotide phosphate + (R)-Hydroxyoctanoyl-CoA | cytosol | 1.1.1.36 | WP_092956668.1 | -
PHAPC100 | (R)-Hydroxydecanoyl-CoA + Medium-chain length Polyhydroxyalkanoate growing. => Coenzyme A + C10:0-Medium-chain length Polyhydroxyalkanoate. | cytosol | - | WP_092953226.1 | -
DPHAPC100 | Coenzyme A + C10:0-Medium-chain length Polyhydroxyalkanoate. => (R)-Hydroxydecanoyl-CoA + Medium-chain length Polyhydroxyalkanoate growing. | cytosol | - | - | -
RHACOAR100: 3R  3 Hydroxyacyl CoANADP oxidoreductase | 3-Oxodecanoyl-CoA + H+ + Nicotinamide adenine dinucleotide phosphate - reduced <=> Nicotinamide adenine dinucleotide phosphate + (R)-Hydroxydecanoyl-CoA | cytosol | 1.1.1.36 | WP_092956668.1 | -
PHAPC120 | (R)-3-Hydroxydodecanoyl-CoA + Medium-chain length Polyhydroxyalkanoate growing. => Coenzyme A + C12:0-Medium-chain length Polyhydroxyalkanoate. | cytosol | - | WP_092953226.1 | -
DPHAPC120 | Coenzyme A + C12:0-Medium-chain length Polyhydroxyalkanoate. => (R)-3-Hydroxydodecanoyl-CoA + Medium-chain length Polyhydroxyalkanoate growing. | cytosol | - | - | -
RHACOAR120: R  Hydroxyacyl CoANADP oxidoreductase | 3-Oxododecanoyl-CoA + H+ + Nicotinamide adenine dinucleotide phosphate - reduced <=> Nicotinamide adenine dinucleotide phosphate + (R)-3-Hydroxydodecanoyl-CoA | cytosol | - | WP_092956668.1 | -
PHAPC121 | (R)-Hydroxydodecanoyl-5-en-CoA + Medium-chain length Polyhydroxyalkanoate growing. => Coenzyme A + C12:1-Medium-chain length Polyhydroxyalkanoate. | cytosol | - | WP_092953226.1 | -
DPHAPC121 | Coenzyme A + C12:1-Medium-chain length Polyhydroxyalkanoate. => (R)-Hydroxydodecanoyl-5-en-CoA + Medium-chain length Polyhydroxyalkanoate growing. | cytosol | - | - | -
PHAPC140 | (R)-3-hydroxytetradecanoyl-coa + Medium-chain length Polyhydroxyalkanoate growing. => Coenzyme A + C14:0-Medium-chain length Polyhydroxyalkanoate. | cytosol | - | WP_092953226.1 | -
DPHAPC140 | Coenzyme A + C14:0-Medium-chain length Polyhydroxyalkanoate. => (R)-3-hydroxytetradecanoyl-coa + Medium-chain length Polyhydroxyalkanoate growing. | cytosol | - | - | -
RHACOAR140: 3R  3 Hydroxyacyl CoANADP oxidoreductase | 3-Oxotetradecanoyl-CoA + H+ + Nicotinamide adenine dinucleotide phosphate - reduced <=> Nicotinamide adenine dinucleotide phosphate + (R)-3-hydroxytetradecanoyl-coa | cytosol | 1.1.1.36 | WP_092956668.1 | -
PHAPC141 | (R)-3-hydroxy-cis-myristol-7-eoyl-CoA + Medium-chain length Polyhydroxyalkanoate growing. => Coenzyme A + C14:1-Medium-chain length Polyhydroxyalkanoate. | cytosol | - | WP_092953226.1 | -
DPHAPC141 | Coenzyme A + C14:1-Medium-chain length Polyhydroxyalkanoate. => (R)-3-hydroxy-cis-myristol-7-eoyl-CoA + Medium-chain length Polyhydroxyalkanoate growing. | cytosol | - | - | -
PHAPC60 | (R)-Hydroxyhexanoyl-CoA + Medium-chain length Polyhydroxyalkanoate growing. => Coenzyme A + C6:0-Medium-chain length Polyhydroxyalkanoate | cytosol | - | WP_092953226.1 | -
DPHAPC60 | Coenzyme A + C6:0-Medium-chain length Polyhydroxyalkanoate => (R)-Hydroxyhexanoyl-CoA + Medium-chain length Polyhydroxyalkanoate growing. | cytosol | - | - | -
RHACOAR60: 3R  3 Hydroxyacyl CoANADP oxidoreductase | 3-Oxohexanoyl-CoA + H+ + Nicotinamide adenine dinucleotide phosphate - reduced <=> Nicotinamide adenine dinucleotide phosphate + (R)-Hydroxyhexanoyl-CoA | cytosol | 1.1.1.36 | WP_092956668.1 | -